L-proline biosynthesis in Pseudonocardia benzenivorans CB1190

Class: Amino-acid biosynthesis. Proteins placed by automatic annotation (unreviewed entries).

Sub-pathway: L-glutamate 5-semialdehyde from L-glutamate
Step 1 of 2: glutamate 5-kinase (EC 2.7.2.11). Genes: proB (Psed_1991, F4CWW4)
  L-glutamate + ATP = L-glutamyl 5-phosphate + ADP [RHEA:14877]
Step 2 of 2: glutamate-5-semialdehyde dehydrogenase (EC 1.2.1.41). Genes: proA (Psed_1108, F4CQV9)
  L-glutamate 5-semialdehyde + phosphate + NADP(+) = L-glutamyl 5-phosphate + NADPH + H(+) [RHEA:19541]

Sub-pathway: L-proline from L-glutamate 5-semialdehyde
Step 1 of 1: pyrroline-5-carboxylate reductase (EC 1.5.1.2). Genes: proC (Psed_5632, F4CZT4)
  L-proline + NAD(+) = (S)-1-pyrroline-5-carboxylate + NADH + 2 H(+) [RHEA:14105]
  L-proline + NADP(+) = (S)-1-pyrroline-5-carboxylate + NADPH + 2 H(+) [RHEA:14109]

Not placed at a step:
Other members. Genes: Psed_3548 (F4D065)
